FAD biosynthesis in Roseateles oligotrophus

Class: Cofactor biosynthesis. Proteins placed by automatic annotation (unreviewed entries).

Sub-pathway: FAD from FMN
Step 1 of 1: FAD synthase (EC 2.7.7.2); riboflavin kinase (EC 2.7.1.26). Genes: HNP55_000314 (A0A840L6N0)
  FMN + ATP + H(+) = FAD + diphosphate [RHEA:17237]
  riboflavin + ATP = FMN + ADP + H(+) [RHEA:14357]
